A KEGG organism pathway
Organism: Marinomonas pontica (Prokaryotes > Bacteria > other Gammaproteobacteria > Marinomonas)
Projected from a reference pathway through KEGG orthologs, so not all of it need apply to this organism.
Only part of this genome's gene assignments is listed here.

Reaction sequence 1
(1) UDP-N-acetyl-alpha-D-glucosamine => UDP-3-O-(3-hydroxytetradecanoyl)-N-acetylglucosamine. (3R)-3-Hydroxytetradecanoyl-[acyl-carrier protein] + UDP-N-acetyl-alpha-D-glucosamine <=> Acyl-carrier protein + UDP-3-O-(3-hydroxytetradecanoyl)-N-acetylglucosamine (R04567, EC 2.3.1.129). Catalysed by UDP-N-acetylglucosamine acyltransferase: lpxA (MACH16_08790).
(2) UDP-3-O-(3-hydroxytetradecanoyl)-N-acetylglucosamine => UDP-3-O-(3-hydroxytetradecanoyl)-D-glucosamine. UDP-3-O-(3-hydroxytetradecanoyl)-N-acetylglucosamine + H2O <=> UDP-3-O-(3-hydroxytetradecanoyl)-D-glucosamine + Acetate (R04587, EC 3.5.1.108). Catalysed by UDP-3-O-[3-hydroxymyristoyl] N-acetylglucosamine deacetylase: lpxC (MACH16_18260).
(3) UDP-3-O-(3-hydroxytetradecanoyl)-D-glucosamine => UDP-2,3-bis(3-hydroxytetradecanoyl)glucosamine. UDP-3-O-(3-hydroxytetradecanoyl)-D-glucosamine + (3R)-3-Hydroxytetradecanoyl-[acyl-carrier protein] <=> UDP-2,3-bis(3-hydroxytetradecanoyl)glucosamine + Acyl-carrier protein (R04550, EC 2.3.1.191). Catalysed by UDP-3-O-[3-hydroxymyristoyl] glucosamine N-acyltransferase: lpxD (MACH16_08770).
(4) UDP-2,3-bis(3-hydroxytetradecanoyl)glucosamine => Lipid X. UDP-2,3-bis(3-hydroxytetradecanoyl)glucosamine + H2O <=> UMP + Lipid X (R04549, EC 3.6.1.54). Catalysed by UDP-2,3-diacylglucosamine hydrolase: lpxH (MACH16_14600).
(5) UDP-2,3-bis(3-hydroxytetradecanoyl)glucosamine + Lipid X => Lipid A disaccharide. UDP-2,3-bis(3-hydroxytetradecanoyl)glucosamine + Lipid X <=> UDP + Lipid A disaccharide (R04606, EC 2.4.1.182). Catalysed by lipid-A-disaccharide synthase: lpxB (MACH16_08800).
(6) Lipid A disaccharide => 2,3,2'3'-Tetrakis(3-hydroxytetradecanoyl)-D-glucosaminyl-1,6-beta-D-glucosamine 1,4'-bisphosphate. ATP + Lipid A disaccharide <=> ADP + 2,3,2'3'-Tetrakis(3-hydroxytetradecanoyl)-D-glucosaminyl-1,6-beta-D-glucosamine 1,4'-bisphosphate (R04657, EC 2.7.1.130). Catalysed by tetraacyldisaccharide 4'-kinase: lpxK (MACH16_15100).
(7) 2,3,2'3'-Tetrakis(3-hydroxytetradecanoyl)-D-glucosaminyl-1,6-beta-D-glucosamine 1,4'-bisphosphate => 3-Deoxy-D-manno-octulosonyl-lipid IV(A). 2,3,2'3'-Tetrakis(3-hydroxytetradecanoyl)-D-glucosaminyl-1,6-beta-D-glucosamine 1,4'-bisphosphate + CMP-3-deoxy-D-manno-octulosonate <=> 3-Deoxy-D-manno-octulosonyl-lipid IV(A) + CMP (R04658, EC 2.4.99.12). Catalysed by 3-deoxy-D-manno-octulosonic-acid transferase: MACH16_24280.
(8) 3-Deoxy-D-manno-octulosonyl-lipid IV(A) => KDO2-lipid IVA. 3-Deoxy-D-manno-octulosonyl-lipid IV(A) + CMP-3-deoxy-D-manno-octulosonate <=> KDO2-lipid IVA + CMP (R05074, EC 2.4.99.13). Catalysed by 3-deoxy-D-manno-octulosonic-acid transferase: MACH16_24280.
(9) KDO2-lipid IVA => Lauroyl-KDO2-lipid IV(A). Dodecanoyl-[acyl-carrier protein] + KDO2-lipid IVA <=> Lauroyl-KDO2-lipid IV(A) + Acyl-carrier protein (R05146, EC 2.3.1.241). Catalysed by Kdo2-lipid IVA lauroyltransferase/acyltransferase: htrB (MACH16_11800).
(10) Lauroyl-KDO2-lipid IV(A) => KDO2-lipid A. Tetradecanoyl-[acp] + Lauroyl-KDO2-lipid IV(A) <=> KDO2-lipid A + Acyl-carrier protein (R05075, EC 2.3.1.243). Catalysed by lauroyl-Kdo2-lipid IVA myristoyltransferase: msbB (MACH16_00750).

Further reactions
* 1-Dephospho-KDO2-lipid A => 1-PEtN-KDO2-lipid A. Phosphatidylethanolamine + 1-Dephospho-KDO2-lipid A <=> Diacylglycerol + 1-PEtN-KDO2-lipid A (R12202, EC 2.7.8.43). Catalysed by lipid A ethanolaminephosphotransferase: eptA (MACH16_31950).
* 3-Deoxy-D-manno-octulosonyl-lipid IV(A) => 4-O-Phospho-alpha-Kdo-(2->6)-lipid IVA. 3-Deoxy-D-manno-octulosonyl-lipid IV(A) + ATP <=> 4-O-Phospho-alpha-Kdo-(2->6)-lipid IVA + ADP (R09767, EC 2.7.1.166). Catalysed by 3-deoxy-D-manno-octulosonic acid kinase: kdkA (MACH16_11810).
* (9Z)-Hexadec-9-enoyl-KDO2-lipid IV(A) => Palmitoleoyl-myristoyl-KDO2-lipid A. Tetradecanoyl-[acp] + (9Z)-Hexadec-9-enoyl-KDO2-lipid IV(A) <=> Palmitoleoyl-myristoyl-KDO2-lipid A + Acyl-carrier protein (R12197, EC 2.3.1.243). Catalysed by lauroyl-Kdo2-lipid IVA myristoyltransferase: msbB.
* KDO2-lipid A => KDO2-lipid A 1-(2-aminoethyl diphosphate). Phosphatidylethanolamine + KDO2-lipid A <=> Diacylglycerol + KDO2-lipid A 1-(2-aminoethyl diphosphate) (R11555, EC 2.7.8.43). Catalysed by lipid A ethanolaminephosphotransferase: eptA.
* KDO2-lipid A 1-(2-aminoethyl diphosphate) => KDO2-lipid A 1,4'-bis(2-aminoethyl diphosphate). Phosphatidylethanolamine + KDO2-lipid A 1-(2-aminoethyl diphosphate) <=> Diacylglycerol + KDO2-lipid A 1,4'-bis(2-aminoethyl diphosphate) (R11557, EC 2.7.8.43). Catalysed by lipid A ethanolaminephosphotransferase: eptA.
* KDO2-lipid A => (S)-2-Hydroxymyristate-modified lipid A. KDO2-lipid A + 2-Oxoglutarate + Oxygen <=> (S)-2-Hydroxymyristate-modified lipid A + Succinate + CO2 (R12210, EC 1.14.11.-). Catalysed by beta-hydroxylase: aspH (MACH16_06270).
* Octadecanoyl-[acyl-carrier protein] + H. pylori KDO2-lipid IVA <=> Stearoyl-KDO2-lipid IVA + Acyl-carrier protein (R12193, EC 2.3.1.-). Catalysed by Kdo2-lipid IVA lauroyltransferase/acyltransferase: htrB.
* 3-Deoxy-D-manno-octulosonyl-lipid IV(A) + CMP-3-deoxy-D-manno-octulosonate <=> Di[3-deoxy-D-manno-octulosonyl]-lipid IV(A) + CMP (R06285, EC 2.4.99.13). Catalysed by 3-deoxy-D-manno-octulosonic-acid transferase: MACH16_24280.

Other genes on the map
* MACH16_27230: hypothetical protein [K02847; EC 2.4.99.26]

The pathway described above: Lipopolysaccharide biosynthesis - Marinomonas pontica
KEGG pathway mpon00540
Class: Metabolism > Glycan biosynthesis and metabolism

Lipopolysaccharide (LPS) is the major component of the outer membrane of Gram-negative bacteria consisting of three domains: a hydrophobic anchor called lipid A, a non-repeating core oligosaccharide (OS) and a repetitive glycan polymer called O-antigen or O-polysaccharide (O-PS). The enzymes for the biosynthesis of lipid A are well conserved among Gram-negative bacterial species. The core OS connecting lipid A with O-antigen is divided into inner and outer parts. Five core types, K-12 and R1-R4, are identified in Escherichia coli, with the common inner part composed of Kdo (ketodeoxyoctulosonic acid) and Hep (heptose) residues and the outer part made of various sugar residues. O-antigen is the most variable part used for serotyping of pathogenic Escherichia coli, where about 170 types are known. All three domains are involved in toxicity, pathogenicity, antimicrobial resistance and other activities.

Modules complete in this genome
* KDO2-lipid A biosynthesis, Raetz pathway, LpxL-LpxM type (M00060)
